Protein homeostasis > protein quality control > cytosolic  Hsp70 chaperone system
Vanilla planifolia, MapMan bin assignment (PLAZA 5.0)

Identifier: 19.1.5
Parent bin: Protein homeostasis > protein quality control
Child terms with annotated genes: Protein homeostasis > protein quality control > cytosolic  Hsp70 chaperone system > chaperone (Hsp70) (6); Protein homeostasis > protein quality control > cytosolic  Hsp70 chaperone system > co-chaperone (Hsp40) (8); Protein homeostasis > protein quality control > cytosolic  Hsp70 chaperone system > nucleotide exchange factor (FES1) (1); Protein homeostasis > protein quality control > cytosolic  Hsp70 chaperone system > nucleotide exchange factor (BAG) (6)

Protein homeostasis > protein quality control > cytosolic  Hsp70 chaperone system > chaperone (Hsp70) (6):
HPP92_003387 HPP92_012586 HPP92_012588 HPP92_020372 HPP92_027000 HPP92_014309

Protein homeostasis > protein quality control > cytosolic  Hsp70 chaperone system > co-chaperone (Hsp40) (8):
HPP92_007679 HPP92_021667 HPP92_018869 HPP92_024196 HPP92_019545 HPP92_018627 HPP92_024150 HPP92_008534

Protein homeostasis > protein quality control > cytosolic  Hsp70 chaperone system > nucleotide exchange factor (FES1) (1):
- HPP92_006643

Protein homeostasis > protein quality control > cytosolic  Hsp70 chaperone system > nucleotide exchange factor (BAG) (6):
HPP92_002472, HPP92_007376, HPP92_023751, HPP92_015044, HPP92_017718, HPP92_022368
